# Protein modification > phosphorylation > TKL protein kinase superfamily > protein kinase (LRR-I)

Organism: Medicago truncatula
Source: MapMan bin assignment (PLAZA 5.0)

Genes assigned to this bin (8):
Medtr6g016040, Medtr5g030920, Medtr3g086120, Medtr1g066950, Medtr2g082430, Medtr7g057170, Medtr7g100630, Medtr4g092070

Identifier: 18.4.1.1
Parent bin: Protein modification > phosphorylation > TKL protein kinase superfamily
